Glutathione biosynthesis in Nakaseomyces glabratus CBS 138

Class: Sulfur metabolism. Proteins placed by automatic annotation (unreviewed entries).

Sub-pathway: glutathione from L-cysteine and L-glutamate
Step 1 of 2: glutamate--cysteine ligase (EC 6.3.2.2). Genes: GSH1 (CAGL0L03630g, Q6FLG3)
  L-cysteine + L-glutamate + ATP = gamma-L-glutamyl-L-cysteine + ADP + phosphate + H(+) [RHEA:13285]
Step 2 of 2: glutathione synthase (EC 6.3.2.3). Genes: GSH2 (CAGL0F00825g, Q6FUT4)
  gamma-L-glutamyl-L-cysteine + glycine + ATP = glutathione + ADP + phosphate + H(+) [RHEA:13557]
